Phosphatidylethanolamine biosynthesis in Kribbella pittospori

Class: Phospholipid metabolism. Proteins placed by automatic annotation (unreviewed entries).

Other members. Genes: E0H73_03220 (A0A4R0KXX3)
